Pyruvate metabolism in Gibberella zeae (strain PH-1 / ATCC MYA-4620 / FGSC 9075 / NRRL 31084)
Subsystem of Path2Models BMID000000141470, a genome-scale metabolic model of Gibberella zeae (strain PH-1 / ATCC MYA-4620 / FGSC 9075 / NRRL 31084). It holds 40 reactions and 47 genes.
The model assigns no subsystems; reactions are grouped by the KEGG pathway of their KEGG reaction, so a group may be only a fragment of its pathway. Arrows are two-way because the pipeline did not curate directions.

1. Succinate:ubiquinone oxidoreductase (MNXR35686_i), EC 1.3.5.1
   succinate(2-) + Ubiquinone ⇌ Ubiquinol + fumarate(2-)  (intracellular)
   Genes: FG00743_1 or FG05610_1 or FG07361_1 or FG09012_1

2. (S)-malate hydro-lyase (fumarate-forming) (MNXR2338_i), EC 4.2.1.2
   H2O + fumarate(2-) ⇌ (S)-malate  (intracellular)
   Genes: FG08712_1

3. (S)-malate:NAD+ oxidoreductase (MNXR3464_i), EC 1.1.1.299, 1.1.1.37, 1.1.1.38
   H(+) + NADH(2-) + oxaloacetate ⇌ NAD(+) + (S)-malate  (intracellular)
   Genes: FG02461_1 or FG02504_1

4. (S)-malate:NAD+ oxidoreductase (decarboxylating) (MNXR3470_i), EC 1.1.1.38, 1.1.1.39, 1.1.1.40, 4.1.1.3
   NAD(+) + (S)-malate ⇌ NADH(2-) + CO(2) + pyruvate  (intracellular)
   Genes: FG00805_1 or FG07191_1

5. pyruvate:thiamin diphosphate acetaldehydetransferase (decarboxylating) (MNXR59103_i), EC 1.2.4.1, 2.2.1.6, 4.1.1.1
   H(+) + H(+) + pyruvate + Thiamine diphosphate ⇌ CO(2) + 2-Hydroxyethyl-ThPP  (intracellular)
   Genes: FG09834_1 or FG02782_1 or FG05454_1 or FG01086_1 or FG06282_1 or FG04171_1 or FG09844_1

6. R03270 (MNXR59470_i), EC 1.2.4.1
   H(+) + [Dihydrolipoyllysine-residue acetyltransferase] S-acetyldihydrolipoyllysine + Thiamine diphosphate ⇌ 2-Hydroxyethyl-ThPP + Enzyme N6-(lipoyl)lysine  (intracellular)
   Genes: FG02782_1 or FG05454_1 or FG04171_1 or FG09834_1 or FG09844_1

7. enzyme N6-(dihydrolipoyl)lysine:NAD+ oxidoreductase (MNXR60456_i), EC 1.8.1.4
   H(+) + NADH(2-) + Enzyme N6-(lipoyl)lysine ⇌ dihydrolipoylprotein + NAD(+)  (intracellular)
   Genes: FG09844_1 or FG04309_1 or FG07970_1 or FG08622_1 or FG09240_1 or FG02782_1 or FG04171_1 or FG05454_1 or FG09834_1

8. acetyl-CoA:enzyme N6-(dihydrolipoyl)lysine S-acetyltransferase (MNXR15075_i), EC 2.3.1.12
   dihydrolipoylprotein + acetyl-CoA(4-) ⇌ CoA + [Dihydrolipoyllysine-residue acetyltransferase] S-acetyldihydrolipoyllysine  (intracellular)
   Genes: FG04171_1 or FG02782_1 or FG05454_1 or FG09834_1 or FG09844_1

9. Acetaldehyde:NAD+ oxidoreductase (MNXR657_i), EC 1.17.1.4, 1.2.1.18, 1.2.1.19, 1.2.1.21, 1.2.1.22, 1.2.1.24, 1.2.1.28, 1.2.1.3, 1.2.1.31, 1.2.1.32, 1.2.1.36, 1.2.1.39, 1.2.1.41, 1.2.1.46, 1.2.1.47, 1.2.1.48, 1.2.1.5, 1.2.1.69, 1.2.1.8, 1.5.1.12
   H2O + acetaldehyde + NAD(+) ⇌ 2 H(+) + NADH(2-) + acetate  (intracellular)
   Genes: FG00979_1 or FG01759_1 or FG02273_1

10. Acetaldehyde:NADP+ oxidoreductase (MNXR658_i), EC 1.2.1.3, 1.2.1.4, 1.2.1.5
   H2O + NADP(+) + acetaldehyde ⇌ 2 H(+) + acetate + NADPH  (intracellular)
   Genes: FG02273_1 or FG00979_1 or FG01759_1

11. ATP:acetate phosphotransferase (MNXR390_i), EC 2.7.2.1, 2.7.2.15
   acetyl phosphate(2-) + ADP ⇌ acetate + ATP  (intracellular)
   Genes: FG01297_1

12. Acetyl-CoA hydrolase (MNXR429_i), EC 3.1.2.1
   H2O + acetyl-CoA(4-) ⇌ H(+) + CoA + acetate  (intracellular)
   Genes: FG08266_1

13. ATP:acetate adenylyltransferase (MNXR56306_i), EC 6.2.1.1
   H(+) + acetate + ATP ⇌ diphosphate(3-) + acetyl AMP  (intracellular)
   Genes: FG00330_1 or FG01743_1

14. acetyl adenylate:CoA acetyltransferase (MNXR56276_i), EC 6.2.1.1
   H(+) + AMP + acetyl-CoA(4-) ⇌ CoA + acetyl AMP  (intracellular)
   Genes: FG00330_1 or FG01743_1

15. diphosphate:acetate phosphotransferase (MNXR8294_i), EC 2.7.2.12
   acetyl phosphate(2-) + phosphate ⇌ diphosphate(3-) + acetate  (intracellular)
   Genes: FG01297_1

16. Acetyl phosphate phosphohydrolase (MNXR461_i), EC 3.6.1.7
   H2O + acetyl phosphate(2-) ⇌ H(+) + acetate + phosphate  (intracellular)
   Genes: FG00447_1

17. Acetate:CoA ligase (ADP-forming) (MNXR9724_i), EC 6.2.1.13
   CoA + acetate + ATP ⇌ acetyl-CoA(4-) + ADP + phosphate  (intracellular)
   Genes: FG00330_1 or FG01743_1

18. Acetyl-CoA:acetyl-CoA C-acetyltransferase (MNXR341_i), EC 2.3.1.16, 2.3.1.9
   CoA + acetoacetyl-CoA(4-) ⇌ 2 acetyl-CoA(4-)  (intracellular)
   Genes: FG05087_1 or FG09321_1

19. acetyl-CoA:2-oxoglutarate C-acetyltransferase (thioester-hydrolysing, carboxymethyl forming) (MNXR2925_i), EC 2.3.3.14, 4.1.3.21
   H2O + 2-oxoglutarate + acetyl-CoA(4-) ⇌ H(+) + (2R)-homocitrate + CoA  (intracellular)
   Genes: FG03993_1

20. acetyl-CoA:glyoxylate C-acetyltransferase (thioester-hydrolysing, carboxymethyl-forming) (MNXR3388_i), EC 2.3.3.9, 4.1.3.2
   H2O + acetyl-CoA(4-) + glyoxylate ⇌ H(+) + CoA + (S)-malate  (intracellular)
   Genes: FG08700_1

21. (S)-Malate:NADP+ oxidoreductase(oxaloacetate-decarboxylating) (MNXR3471_i), EC 1.1.1.38, 1.1.1.39, 1.1.1.40, 4.1.1.3
   CO(2) + pyruvate + NADPH ⇌ NADP(+) + (S)-malate  (intracellular)
   Genes: FG07191_1

22. (S)-Lactate:oxaloacetate oxidoreductase (MNXR6946_i), EC 1.1.99.7
   pyruvate + (S)-malate ⇌ (S)-lactate + oxaloacetate  (intracellular)
   Genes: FG01812_1 or FG05328_1 or FG10444_1

23. (S)-Lactate:NAD+ oxidoreductase (MNXR3215_i), EC 1.1.1.27
   H(+) + NADH(2-) + pyruvate ⇌ (S)-lactate + NAD(+)  (intracellular)
   Genes: FG10444_1 or FG01812_1 or FG05328_1

24. (S)-Lactate:ferricytochrome-c 2-oxidoreductase (MNXR3190_i), EC 1.1.2.3
   2 H(+) + pyruvate + 2 ferrocytochrome c ⇌ (S)-lactate + 2 ferricytochrome c  (intracellular)
   Genes: FG01812_1 or FG05328_1 or FG10444_1

25. (R)-Lactate:ferricytochrome-c 2-oxidoreductase (MNXR1397_i), EC 1.1.2.4
   2 H(+) + pyruvate + 2 ferrocytochrome c ⇌ 2 ferricytochrome c + (R)-lactate  (intracellular)
   Genes: FG00706_1 or FG08715_1

26. (R)-Lactate:NAD+ oxidoreductase (MNXR3212_i), EC 1.1.1.28
   H(+) + NADH(2-) + pyruvate ⇌ (R)-lactate + NAD(+)  (intracellular)
   Genes: FG09696_1

27. (R)-S-Lactoylglutathione hydrolase (MNXR2772_i), EC 3.1.2.6
   H(+) + (R)-lactate + glutathione ⇌ (R)-S-lactoylglutathionate(1-) + H2O  (intracellular)
   Genes: FG07147_1

28. (R)-S-Lactoylglutathione methylglyoxal-lyase (isomerizing) (MNXR3231_i), EC 4.4.1.5
   methylglyoxal + glutathione ⇌ (R)-S-lactoylglutathionate(1-)  (intracellular)
   Genes: FG07906_1 or FG09482_1

29. ATP:oxaloacetate carboxy-lyase (transphosphorylating;phosphoenolpyruvate-forming) (MNXR4383_i), EC 4.1.1.49
   CO(2) + ADP + phosphoenolpyruvate ⇌ ATP + oxaloacetate  (intracellular)
   Genes: FG08601_1

30. Pyruvate:carbon-dioxide ligase (ADP-forming) (MNXR4112_i), EC 6.4.1.1
   pyruvate + ATP + bicarbonate ⇌ H(+) + oxaloacetate + ADP + phosphate  (intracellular)
   Genes: FG07075_1

31. phosphate:oxaloacetate carboxy-lyase (adding phosphate;phosphoenolpyruvate-forming) (MNXR4381_i), EC 4.1.1.31
   H(+) + oxaloacetate + phosphate ⇌ CO(2) + H2O + phosphoenolpyruvate  (intracellular)
   Genes: FG08601_1

32. pyruvate:ferredoxin 2-oxidoreductase (CoA-acetylating) (MNXR56605_i), EC 1.2.7.-, 1.2.7.1
   H(+) + CO(2) + reduced ferredoxin + acetyl-CoA(4-) ⇌ CoA + oxidized ferredoxin + pyruvate  (intracellular)
   Genes: FG02782_1 or FG04171_1 or FG05454_1 or FG09844_1

33. ATP:pyruvate 2-O-phosphotransferase (MNXR4545_i), EC 2.7.1.40
   pyruvate + ATP ⇌ H(+) + ADP + phosphoenolpyruvate  (intracellular)
   Genes: FG07528_1 or FG05972_1 or FG10445_1

34. ATP:pyruvate,water phosphotransferase (MNXR4414_i), EC 2.7.9.2
   H2O + pyruvate + ATP ⇌ 2 H(+) + AMP + phosphoenolpyruvate + phosphate  (intracellular)
   Genes: FG10445_1 or FG07528_1

35. NTP:pyruvate O2-phosphotransferase (MNXR15015_i), EC 2.7.1.40
   pyruvate + ribonucleoside triphosphate ⇌ ribonucleoside diphosphate + phosphoenolpyruvate  (intracellular)
   Genes: FG07528_1 or FG10445_1

36. GTP:oxaloacetate carboxy-lyase (adding GTP;phosphoenolpyruvate-forming) (MNXR55831_i), EC 4.1.1.32
   H(+) + oxaloacetate + GTP ⇌ CO(2) + GDP(2-) + phosphoenolpyruvate  (intracellular)
   Genes: FG08601_1

37. ITP:oxaloacetate carboxy-lyase (adding ITP; phosphoenolpyruvate-forming) (MNXR57656_i), EC 4.1.1.32, 4.1.1.49
   H(+) + CO(2) + phosphoenolpyruvate + IDP ⇌ ITP(3-) + oxaloacetate  (intracellular)
   Genes: FG08601_1

38. oxaloacetate carboxy-lyase (pyruvate-forming) (MNXR3932_i), EC 1.1.1.38, 1.1.1.40, 4.1.1.-, 4.1.1.3
   H(+) + oxaloacetate ⇌ CO(2) + pyruvate  (intracellular)
   Genes: FG07075_1

39. Acetyl-CoA:formate C-acetyltransferase (MNXR4175_i), EC 1.97.1.4, 2.3.1.54
   CoA + pyruvate ⇌ acetyl-CoA(4-) + formate  (intracellular)
   Genes: FG02782_1 or FG04171_1 or FG05454_1 or FG09844_1

40. Acetyl-CoA:carbon-dioxide ligase (ADP-forming) (MNXR358_i), EC 6.4.1.2
   H(+) + malonyl-CoA(5-) + ADP + phosphate ⇌ acetyl-CoA(4-) + ATP + bicarbonate  (intracellular)
   Genes: FG06580_1